Pathway: Exopolysaccharide biosynthesis - Pseudomonas rhodesiae
KEGG pathway prx00543
Organism: Pseudomonas rhodesiae (Prokaryotes > Bacteria > other Gammaproteobacteria > Pseudomonas)
Genes are placed on KEGG's reference pathway by orthology. The organism may not use every step.
Class: Metabolism > Glycan biosynthesis and metabolism

Genes:
  HRH33_09145: glycosyltransferase [K13683; EC 2.4.-.-]
  HRH33_05800: glycosyltransferase family 2 protein [K19290; EC 2.4.1.33]
  HRH33_05795: PilZ domain-containing protein [K19291; EC 2.4.1.33]
  HRH33_05765: MBOAT family protein [K19294]
  HRH33_05760: alginate O-acetyltransferase [K19295]
  HRH33_05755: alginate O-acetyltransferase AlgF [K19296]
  HRH33_05775: alginate O-acetyltransferase [K19293]
  HRH33_10525: undecaprenyl-phosphate glucose phosphotransferase [K20997]
  HRH33_10515: glycosyltransferase family 2 protein [K25205]
  HRH33_10500: glycosyltransferase [K20999]
  HRH33_10490: glycosyltransferase family 4 protein [K21001]
  HRH33_10485: glycosyltransferase family 4 protein [K21002]
  pgaC (HRH33_01720): poly-beta-1,6 N-acetyl-D-glucosamine synthase [K11936; EC 2.4.1.-]
  pgaD (HRH33_01725): poly-beta-1,6-N-acetyl-D-glucosamine biosynthesis protein PgaD [K11937]
  HRH33_20185: serine acetyltransferase [K00640; EC 2.3.1.30]
  cysE (HRH33_22235): serine O-acetyltransferase [K00640; EC 2.3.1.30]
  HRH33_02090: serine acetyltransferase [K00640; EC 2.3.1.30]
